XMP biosynthesis via de novo pathway in Streptococcus pluranimalium

Class: Purine metabolism. Proteins placed by automatic annotation (unreviewed entries).

Sub-pathway: XMP from IMP
Step 1 of 1: IMP dehydrogenase (EC 1.1.1.205). Genes: guaB (C0J00_10330, A0A2L0D798)
  IMP + NAD(+) + H2O = XMP + NADH + H(+) [RHEA:11708]
